One subsystem of EMBL GEMs Agrococcus baldri IAM 15147, a genome-scale metabolic model of Agrococcus baldri IAM 15147: 4 reactions and 3 genes.
The model file names no subsystems; reactions are grouped by the subsystem or pathway that their identifiers have in BiGG, VMH, KEGG or MetaCyc, so a group may be only a fragment of its pathway.

1. FMNH2 dependent monooxygenase
   Reduced FMN + O2 + Taurine -> Aminoacetaldehyde + FMN + H+ + H2O + Sulfite  (cytosol)

2. Aminoacetaldehyde oxidation
   Aminoacetaldehyde + H2O + Nicotinamide adenine dinucleotide -> Glycine + 2 H+ + Nicotinamide adenine dinucleotide - reduced  (cytosol)
   Genes: WP_092917416.1

3. MSHAMID
   H2O + Bimane conjugated mycothiol (mtb) -> 1D-myo-inositol 2-deoxy-D-glucopyranoside + Acetyl-cystine-bimane  (cytosol)
   Genes: WP_092918129.1

4. Mycothiol synthase
   Acetyl-CoA + Cys-1D-myo-inositol 2-deoxy-D-glucopyranoside -> Coenzyme A + Mycothiol (reduced)  (cytosol)
   Genes: WP_092915591.1

Genes: WP_092917416.1, WP_092918129.1, WP_092915591.1

Subsystem: Sulfur metabolism